Protein translocation > endoplasmic reticulum > co-translational insertion system > SRP (signal recognition particle) complex > component SRP14
Schrenkiella parvula, MapMan bin assignment (PLAZA 5.0)

Identifier: 23.3.1.1.4
Parent bin: Protein translocation > endoplasmic reticulum > co-translational insertion system > SRP (signal recognition particle) complex

Genes assigned to this bin (1):
- Sp4g25740
